One subsystem of ecModel_batch_improved (Yeast-Species-GEMs, ec_Saccharomyces_eubayanus_GEM), a genome-scale metabolic model of Saccharomyces eubayanus: 471 reactions and 26 genes (part 1 of 4).

- 2-methylbutanal + H+ + NADPH -> 2-methylbutanol + NADP(+) in the cytoplasm. aldehyde dehydrogenase (2-methylbutanol, NADP) (EC 1.1.1.-, 1.1.1.2), encoded by A0A0L8RBP2_SACEU or Saccharomyces_eubayanus@Seq_3527 or A0A0L8RDZ0_SACEU.
- acetaldehyde + H2O + NADP(+) -> acetate + 2 H+ + NADPH in the cytoplasm. aldehyde dehydrogenase (acetaldehyde, NADP) (EC 1.2.1.4), encoded by A0A0L8R9Z8_SACEU or A0A0L8RBL6_SACEU or A0A0L8RKK9_SACEU.
- H2O + indol-3-ylacetaldehyde + NADP(+) -> 2 H+ + indole-3-acetate + NADPH in the cytoplasm. aldehyde dehydrogenase (indole-3-acetaldehyde, NADP) (EC 1.2.1.4), encoded by A0A0L8R9Z8_SACEU or A0A0L8RBL6_SACEU or A0A0L8RKK9_SACEU.
- glycerol + NADP(+) -> glycerone + H+ + NADPH in the cytoplasm. glycerol dehydrogenase (NADP-dependent) (EC 1.1.1.156), encoded by A0A0L8RBP2_SACEU or Saccharomyces_eubayanus@Seq_3527.
- ATP + glycerone -> ADP + dihydroxyacetone phosphate + H+ in the cytoplasm. dihydroxyacetone kinase (EC 2.7.1.28, 2.7.1.29), encoded by A0A0L8RMB7_SACEU.
- H+ + NADPH + phenylacetaldehyde -> 2-phenylethanol + NADP(+) in the cytoplasm. aldehyde dehydrogenase (2-phenylethanol, NADP) (EC 1.1.1.2), encoded by A0A0L8RDZ0_SACEU.
- acetaldehyde + H2O + NAD -> acetate + 2 H+ + NADH in the mitochondrion. aldehyde dehydrogenase (acetylaldehyde, NAD) (EC 1.2.1.5), encoded by A0A0L8R9Z8_SACEU or A0A0L8RBL6_SACEU or A0A0L8RKK9_SACEU.
- acetaldehyde + H2O + NADP(+) -> acetate + 2 H+ + NADPH in the mitochondrion. aldehyde dehydrogenase (acetylaldehyde, NADP) (EC 1.2.1.5), encoded by A0A0L8R9Z8_SACEU or A0A0L8RBL6_SACEU or A0A0L8RKK9_SACEU.
- H2O + indol-3-ylacetaldehyde + NAD -> 2 H+ + indole-3-acetate + NADH in the mitochondrion. aldehyde dehydrogenase (indole-3-acetaldehyde, NAD) (EC 1.2.1.5), encoded by A0A0L8R9Z8_SACEU or A0A0L8RBL6_SACEU or A0A0L8RKK9_SACEU.
- H2O + indol-3-ylacetaldehyde + NADP(+) -> 2 H+ + indole-3-acetate + NADPH in the mitochondrion. aldehyde dehydrogenase (indole-3-acetaldehyde, NADP) (EC 1.2.1.5), encoded by A0A0L8R9Z8_SACEU or A0A0L8RBL6_SACEU or A0A0L8RKK9_SACEU.
- 3-methylbutanal + H+ + NADPH -> isoamylol + NADP(+) in the cytoplasm. aldehyde dehydrogenase (isoamyl alcohol, NADP) (EC 1.1.1.2), encoded by A0A0L8RDZ0_SACEU.
- H+ + isobutyraldehyde + NADPH -> isobutanol + NADP(+) in the cytoplasm. aldehyde dehydrogenase (isobutyl alcohol, NADP) (EC 1.1.1.2), encoded by A0A0L8RDZ0_SACEU.
- 4-aminobutanal + H2O + NAD -> gamma-aminobutyrate + 2 H+ + NADH in the mitochondrion. Aminobutyraldehyde dehydrogenase (EC 1.2.1.5), encoded by A0A0L8R9Z8_SACEU or A0A0L8RBL6_SACEU or A0A0L8RKK9_SACEU.
- palmitoyl-CoA + glycerol 3-phosphate -> CoA + 1-acyl-sn-glycerol 3-phosphate (16:0) in the endoplasmic reticulum membrane. glycerol-3-phosphate acyltransferase (16:0), ER membrane (EC 2.3.1.15, 2.3.1.42), encoded by A0A0L8RG02_SACEU or A0A0L8RNU2_SACEU.
- palmitoleoyl-CoA(4-) + 1-acyl-sn-glycerol 3-phosphate (16:0) -> CoA + phosphatidate (1-16:0, 2-16:1) in the endoplasmic reticulum membrane. 1-acyl-sn-glycerol-3-phosphate acyltransferase (1-16:0, 2-16:1), ER membrane (EC 2.3.1.23, 2.3.1.51), encoded by A0A0L8RBW2_SACEU.
- H2O + phosphatidate (1-16:0, 2-16:1) -> phosphate + diglyceride (1-16:0, 2-16:1) in the endoplasmic reticulum membrane. PA phosphatase (1-16:0, 2-16:1), ER membrane (EC 3.1.3.4), encoded by A0A0L8RDI1_SACEU.
- palmitoyl-CoA + diglyceride (1-16:0, 2-16:1) -> CoA + triglyceride (1-16:0, 2-16:1, 3-16:0) in the endoplasmic reticulum membrane. diacylglycerol acyltransferase (1-16:0, 2-16:1, 3-16:0), ER membrane (EC 2.3.1.20, 2.3.1.22, 2.3.1.26), encoded by A0A0L8RCT6_SACEU or A0A0L8RME6_SACEU or A0A0L8RBC1_SACEU.
- palmitoleoyl-CoA(4-) + diglyceride (1-16:0, 2-16:1) -> CoA + triglyceride (1-16:0, 2-16:1, 3-16:1) in the endoplasmic reticulum membrane. diacylglycerol acyltransferase (1-16:0, 2-16:1, 3-16:1), ER membrane (EC 2.3.1.20, 2.3.1.22, 2.3.1.26), encoded by A0A0L8RCT6_SACEU or A0A0L8RME6_SACEU or A0A0L8RBC1_SACEU.
- triglyceride (1-16:0, 2-16:1, 3-16:1) + 1-acylglycerophosphoethanolamine (16:0) -> diglyceride (1-16:0, 2-16:1) + phosphatidylethanolamine (1-16:0, 2-16:1) in the endoplasmic reticulum membrane. PE (1-16:0, 2-16:1) diacylglycerol (1-16:0, 2-16:1) acyltransferase, ER membrane (reversible) (EC 2.3.1.158), encoded by A0A0L8RD96_SACEU.
- stearoyl-CoA + diglyceride (1-16:0, 2-16:1) -> CoA + triglyceride (1-16:0, 2-16:1, 3-18:0) in the endoplasmic reticulum membrane. diacylglycerol acyltransferase (1-16:0, 2-16:1, 3-18:0), ER membrane (EC 2.3.1.20, 2.3.1.22, 2.3.1.26), encoded by A0A0L8RCT6_SACEU or A0A0L8RME6_SACEU or A0A0L8RBC1_SACEU.
- oleoyl-CoA + diglyceride (1-16:0, 2-16:1) -> CoA + triglyceride (1-16:0, 2-16:1, 3-18:1) in the endoplasmic reticulum membrane. diacylglycerol acyltransferase (1-16:0, 2-16:1, 3-18:1), ER membrane (EC 2.3.1.20, 2.3.1.22, 2.3.1.26), encoded by A0A0L8RCT6_SACEU or A0A0L8RME6_SACEU or A0A0L8RBC1_SACEU.
- triglyceride (1-16:0, 2-16:1, 3-18:1) + 1-acylglycerophosphoethanolamine (16:0) -> diglyceride (1-16:0, 2-16:1) + phosphatidylethanolamine (1-16:0, 2-18:1) in the endoplasmic reticulum membrane. PE (1-16:0, 2-18:1) diacylglycerol (1-16:0, 2-16:1) acyltransferase, ER membrane (reversible) (EC 2.3.1.158), encoded by A0A0L8RD96_SACEU.
- diglyceride (1-16:0, 2-16:1) + phosphatidylethanolamine (1-16:0, 2-16:1) -> triglyceride (1-16:0, 2-16:1, 3-16:1) + 1-acylglycerophosphoethanolamine (16:0) in the endoplasmic reticulum membrane. PE (1-16:0, 2-16:1) diacylglycerol (1-16:0, 2-16:1) acyltransferase, ER membrane (EC 2.3.1.158), encoded by A0A0L8RD96_SACEU.
- triglyceride (1-16:0, 2-16:1, 3-16:1) + 1-acylglycerophosphoethanolamine (16:1) -> diglyceride (1-16:0, 2-16:1) + phosphatidylethanolamine (1-16:1, 2-16:1) in the endoplasmic reticulum membrane. PE (1-16:1, 2-16:1) diacylglycerol (1-16:0, 2-16:1) acyltransferase, ER membrane (reversible) (EC 2.3.1.158), encoded by A0A0L8RD96_SACEU.
- diglyceride (1-16:0, 2-16:1) + phosphatidylethanolamine (1-16:1, 2-16:1) -> triglyceride (1-16:0, 2-16:1, 3-16:1) + 1-acylglycerophosphoethanolamine (16:1) in the endoplasmic reticulum membrane. PE (1-16:1, 2-16:1) diacylglycerol (1-16:0, 2-16:1) acyltransferase, ER membrane (EC 2.3.1.158), encoded by A0A0L8RD96_SACEU.
- triglyceride (1-16:0, 2-16:1, 3-16:1) + 1-acylglycerophosphoethanolamine (18:0) -> diglyceride (1-16:0, 2-16:1) + phosphatidylethanolamine (1-18:0, 2-16:1) in the endoplasmic reticulum membrane. PE (1-18:0, 2-16:1) diacylglycerol (1-16:0, 2-16:1) acyltransferase, ER membrane (reversible) (EC 2.3.1.158), encoded by A0A0L8RD96_SACEU.
- diglyceride (1-16:0, 2-16:1) + phosphatidylethanolamine (1-18:0, 2-16:1) -> triglyceride (1-16:0, 2-16:1, 3-16:1) + 1-acylglycerophosphoethanolamine (18:0) in the endoplasmic reticulum membrane. PE (1-18:0, 2-16:1) diacylglycerol (1-16:0, 2-16:1) acyltransferase, ER membrane (EC 2.3.1.158), encoded by A0A0L8RD96_SACEU.
- triglyceride (1-16:0, 2-16:1, 3-16:1) + 1-acylglycerophosphoethanolamine (18:1) -> diglyceride (1-16:0, 2-16:1) + phosphatidylethanolamine (1-18:1, 2-16:1) in the endoplasmic reticulum membrane. PE (1-18:1, 2-16:1) diacylglycerol (1-16:0, 2-16:1) acyltransferase, ER membrane (reversible) (EC 2.3.1.158), encoded by A0A0L8RD96_SACEU.
- diglyceride (1-16:0, 2-16:1) + phosphatidylethanolamine (1-18:1, 2-16:1) -> triglyceride (1-16:0, 2-16:1, 3-16:1) + 1-acylglycerophosphoethanolamine (18:1) in the endoplasmic reticulum membrane. PE (1-18:1, 2-16:1) diacylglycerol (1-16:0, 2-16:1) acyltransferase, ER membrane (EC 2.3.1.158), encoded by A0A0L8RD96_SACEU.
- triglyceride (1-16:0, 2-16:1, 3-16:1) + 1-acylglycerophosphocholine (16:0) -> diglyceride (1-16:0, 2-16:1) + phosphatidylcholine (1-16:0, 2-16:1) in the endoplasmic reticulum membrane. PC (1-16:0, 2-16:1) diacylglycerol (1-16:0, 2-16:1) acyltransferase, ER membrane (reversible) (EC 2.3.1.158), encoded by A0A0L8RD96_SACEU.
- diglyceride (1-16:0, 2-16:1) + phosphatidylethanolamine (1-16:0, 2-18:1) -> triglyceride (1-16:0, 2-16:1, 3-18:1) + 1-acylglycerophosphoethanolamine (16:0) in the endoplasmic reticulum membrane. PE (1-16:0, 2-18:1) diacylglycerol (1-16:0, 2-16:1) acyltransferase, ER membrane (EC 2.3.1.158), encoded by A0A0L8RD96_SACEU.
- triglyceride (1-16:0, 2-16:1, 3-18:1) + 1-acylglycerophosphoethanolamine (16:1) -> diglyceride (1-16:0, 2-16:1) + phosphatidylethanolamine (1-16:1, 2-18:1) in the endoplasmic reticulum membrane. PE (1-16:1, 2-18:1) diacylglycerol (1-16:0, 2-16:1) acyltransferase, ER membrane (reversible) (EC 2.3.1.158), encoded by A0A0L8RD96_SACEU.
- diglyceride (1-16:0, 2-16:1) + phosphatidylethanolamine (1-16:1, 2-18:1) -> triglyceride (1-16:0, 2-16:1, 3-18:1) + 1-acylglycerophosphoethanolamine (16:1) in the endoplasmic reticulum membrane. PE (1-16:1, 2-18:1) diacylglycerol (1-16:0, 2-16:1) acyltransferase, ER membrane (EC 2.3.1.158), encoded by A0A0L8RD96_SACEU.
- triglyceride (1-16:0, 2-16:1, 3-18:1) + 1-acylglycerophosphoethanolamine (18:0) -> diglyceride (1-16:0, 2-16:1) + phosphatidylethanolamine (1-18:0, 2-18:1) in the endoplasmic reticulum membrane. PE (1-18:0, 2-18:1) diacylglycerol (1-16:0, 2-16:1) acyltransferase, ER membrane (reversible) (EC 2.3.1.158), encoded by A0A0L8RD96_SACEU.
- diglyceride (1-16:0, 2-16:1) + phosphatidylethanolamine (1-18:0, 2-18:1) -> triglyceride (1-16:0, 2-16:1, 3-18:1) + 1-acylglycerophosphoethanolamine (18:0) in the endoplasmic reticulum membrane. PE (1-18:0, 2-18:1) diacylglycerol (1-16:0, 2-16:1) acyltransferase, ER membrane (EC 2.3.1.158), encoded by A0A0L8RD96_SACEU.
- triglyceride (1-16:0, 2-16:1, 3-18:1) + 1-acylglycerophosphoethanolamine (18:1) -> diglyceride (1-16:0, 2-16:1) + phosphatidylethanolamine (1-18:1, 2-18:1) in the endoplasmic reticulum membrane. PE (1-18:1, 2-18:1) diacylglycerol (1-16:0, 2-16:1) acyltransferase, ER membrane (reversible) (EC 2.3.1.158), encoded by A0A0L8RD96_SACEU.
- diglyceride (1-16:0, 2-16:1) + phosphatidylethanolamine (1-18:1, 2-18:1) -> triglyceride (1-16:0, 2-16:1, 3-18:1) + 1-acylglycerophosphoethanolamine (18:1) in the endoplasmic reticulum membrane. PE (1-18:1, 2-18:1) diacylglycerol (1-16:0, 2-16:1) acyltransferase, ER membrane (EC 2.3.1.158), encoded by A0A0L8RD96_SACEU.
- triglyceride (1-16:0, 2-16:1, 3-18:1) + 1-acylglycerophosphocholine (16:0) -> diglyceride (1-16:0, 2-16:1) + phosphatidylcholine (1-16:0, 2-18:1) in the endoplasmic reticulum membrane. PC (1-16:0, 2-18:1) diacylglycerol (1-16:0, 2-16:1) acyltransferase, ER membrane (reversible) (EC 2.3.1.158), encoded by A0A0L8RD96_SACEU.
- diglyceride (1-16:0, 2-16:1) + phosphatidylcholine (1-16:0, 2-16:1) -> triglyceride (1-16:0, 2-16:1, 3-16:1) + 1-acylglycerophosphocholine (16:0) in the endoplasmic reticulum membrane. PC (1-16:0, 2-16:1) diacylglycerol (1-16:0, 2-16:1) acyltransferase, ER membrane (EC 2.3.1.158), encoded by A0A0L8RD96_SACEU.
- triglyceride (1-16:0, 2-16:1, 3-16:1) + 1-acylglycerophosphocholine (16:1) -> diglyceride (1-16:0, 2-16:1) + phosphatidylcholine (1-16:1, 2-16:1) in the endoplasmic reticulum membrane. PC (1-16:1, 2-16:1) diacylglycerol (1-16:0, 2-16:1) acyltransferase, ER membrane (reversible) (EC 2.3.1.158), encoded by A0A0L8RD96_SACEU.
- diglyceride (1-16:0, 2-16:1) + phosphatidylcholine (1-16:1, 2-16:1) -> triglyceride (1-16:0, 2-16:1, 3-16:1) + 1-acylglycerophosphocholine (16:1) in the endoplasmic reticulum membrane. PC (1-16:1, 2-16:1) diacylglycerol (1-16:0, 2-16:1) acyltransferase, ER membrane (EC 2.3.1.158), encoded by A0A0L8RD96_SACEU.
- triglyceride (1-16:0, 2-16:1, 3-16:1) + 1-acylglycerophosphocholine (18:0) -> diglyceride (1-16:0, 2-16:1) + phosphatidylcholine (1-18:0, 2-16:1) in the endoplasmic reticulum membrane. PC (1-18:0, 2-16:1) diacylglycerol (1-16:0, 2-16:1) acyltransferase, ER membrane (reversible) (EC 2.3.1.158), encoded by A0A0L8RD96_SACEU.
- diglyceride (1-16:0, 2-16:1) + phosphatidylcholine (1-18:0, 2-16:1) -> triglyceride (1-16:0, 2-16:1, 3-16:1) + 1-acylglycerophosphocholine (18:0) in the endoplasmic reticulum membrane. PC (1-18:0, 2-16:1) diacylglycerol (1-16:0, 2-16:1) acyltransferase, ER membrane (EC 2.3.1.158), encoded by A0A0L8RD96_SACEU.
- triglyceride (1-16:0, 2-16:1, 3-16:1) + 1-acylglycerophosphocholine (18:1) -> diglyceride (1-16:0, 2-16:1) + phosphatidylcholine (1-18:1, 2-16:1) in the endoplasmic reticulum membrane. PC (1-18:1, 2-16:1) diacylglycerol (1-16:0, 2-16:1) acyltransferase, ER membrane (reversible) (EC 2.3.1.158), encoded by A0A0L8RD96_SACEU.
- diglyceride (1-16:0, 2-16:1) + phosphatidylcholine (1-18:1, 2-16:1) -> triglyceride (1-16:0, 2-16:1, 3-16:1) + 1-acylglycerophosphocholine (18:1) in the endoplasmic reticulum membrane. PC (1-18:1, 2-16:1) diacylglycerol (1-16:0, 2-16:1) acyltransferase, ER membrane (EC 2.3.1.158), encoded by A0A0L8RD96_SACEU.
- triglyceride (1-16:0, 2-16:1, 3-18:1) + 1-acylglycerophosphocholine (18:1) -> diglyceride (1-16:0, 2-16:1) + phosphatidylcholine (1-18:1, 2-18:1) in the endoplasmic reticulum membrane. PC (1-18:1, 2-18:1) diacylglycerol (1-16:0, 2-16:1) acyltransferase, ER membrane (reversible) (EC 2.3.1.158), encoded by A0A0L8RD96_SACEU.
- diglyceride (1-16:0, 2-16:1) + phosphatidylcholine (1-16:0, 2-18:1) -> triglyceride (1-16:0, 2-16:1, 3-18:1) + 1-acylglycerophosphocholine (16:0) in the endoplasmic reticulum membrane. PC (1-16:0, 2-18:1) diacylglycerol (1-16:0, 2-16:1) acyltransferase, ER membrane (EC 2.3.1.158), encoded by A0A0L8RD96_SACEU.
- triglyceride (1-16:0, 2-16:1, 3-18:1) + 1-acylglycerophosphocholine (16:1) -> diglyceride (1-16:0, 2-16:1) + phosphatidylcholine (1-16:1, 2-18:1) in the endoplasmic reticulum membrane. PC (1-16:1, 2-18:1) diacylglycerol (1-16:0, 2-16:1) acyltransferase, ER membrane (reversible) (EC 2.3.1.158), encoded by A0A0L8RD96_SACEU.
- diglyceride (1-16:0, 2-16:1) + phosphatidylcholine (1-16:1, 2-18:1) -> triglyceride (1-16:0, 2-16:1, 3-18:1) + 1-acylglycerophosphocholine (16:1) in the endoplasmic reticulum membrane. PC (1-16:1, 2-18:1) diacylglycerol (1-16:0, 2-16:1) acyltransferase, ER membrane (EC 2.3.1.158), encoded by A0A0L8RD96_SACEU.
- triglyceride (1-16:0, 2-16:1, 3-18:1) + 1-acylglycerophosphocholine (18:0) -> diglyceride (1-16:0, 2-16:1) + phosphatidylcholine (1-18:0, 2-18:1) in the endoplasmic reticulum membrane. PC (1-18:0, 2-18:1) diacylglycerol (1-16:0, 2-16:1) acyltransferase, ER membrane (reversible) (EC 2.3.1.158), encoded by A0A0L8RD96_SACEU.
- diglyceride (1-16:0, 2-16:1) + phosphatidylcholine (1-18:0, 2-18:1) -> triglyceride (1-16:0, 2-16:1, 3-18:1) + 1-acylglycerophosphocholine (18:0) in the endoplasmic reticulum membrane. PC (1-18:0, 2-18:1) diacylglycerol (1-16:0, 2-16:1) acyltransferase, ER membrane (EC 2.3.1.158), encoded by A0A0L8RD96_SACEU.
- triglyceride (1-16:1, 2-16:1, 3-16:1) + 1-acylglycerophosphocholine (18:0) -> diglyceride (1-16:1, 2-16:1) + phosphatidylcholine (1-18:0, 2-16:1) in the endoplasmic reticulum membrane. PC (1-18:0, 2-16:1) diacylglycerol (1-16:1, 2-16:1) acyltransferase, ER membrane (reversible) (EC 2.3.1.158), encoded by A0A0L8RD96_SACEU.
- palmitoyl-CoA + diglyceride (1-16:1, 2-16:1) -> CoA + triglyceride (1-16:1, 2-16:1, 3-16:0) in the endoplasmic reticulum membrane. diacylglycerol acyltransferase (1-16:1, 2-16:1, 3-16:0), ER membrane (EC 2.3.1.20, 2.3.1.22, 2.3.1.26), encoded by A0A0L8RCT6_SACEU or A0A0L8RME6_SACEU or A0A0L8RBC1_SACEU.
- palmitoleoyl-CoA(4-) + diglyceride (1-16:1, 2-16:1) -> CoA + triglyceride (1-16:1, 2-16:1, 3-16:1) in the endoplasmic reticulum membrane. diacylglycerol acyltransferase (1-16:1, 2-16:1, 3-16:1), ER membrane (EC 2.3.1.20, 2.3.1.22, 2.3.1.26), encoded by A0A0L8RCT6_SACEU or A0A0L8RME6_SACEU or A0A0L8RBC1_SACEU.
- triglyceride (1-16:1, 2-16:1, 3-16:1) + 1-acylglycerophosphoethanolamine (16:0) -> diglyceride (1-16:1, 2-16:1) + phosphatidylethanolamine (1-16:0, 2-16:1) in the endoplasmic reticulum membrane. PE (1-16:0, 2-16:1) diacylglycerol (1-16:1, 2-16:1) acyltransferase, ER membrane (reversible) (EC 2.3.1.158), encoded by A0A0L8RD96_SACEU.
- stearoyl-CoA + diglyceride (1-16:1, 2-16:1) -> CoA + triglyceride (1-16:1, 2-16:1, 3-18:0) in the endoplasmic reticulum membrane. diacylglycerol acyltransferase (1-16:1, 2-16:1, 3-18:0), ER membrane (EC 2.3.1.20, 2.3.1.22, 2.3.1.26), encoded by A0A0L8RCT6_SACEU or A0A0L8RME6_SACEU or A0A0L8RBC1_SACEU.
- oleoyl-CoA + diglyceride (1-16:1, 2-16:1) -> CoA + triglyceride (1-16:1, 2-16:1, 3-18:1) in the endoplasmic reticulum membrane. diacylglycerol acyltransferase (1-16:1, 2-16:1, 3-18:1), ER membrane (EC 2.3.1.20, 2.3.1.22, 2.3.1.26), encoded by A0A0L8RCT6_SACEU or A0A0L8RME6_SACEU or A0A0L8RBC1_SACEU.
- triglyceride (1-16:1, 2-16:1, 3-18:1) + 1-acylglycerophosphoethanolamine (16:0) -> diglyceride (1-16:1, 2-16:1) + phosphatidylethanolamine (1-16:0, 2-18:1) in the endoplasmic reticulum membrane. PE (1-16:0, 2-18:1) diacylglycerol (1-16:1, 2-16:1) acyltransferase, ER membrane (reversible) (EC 2.3.1.158), encoded by A0A0L8RD96_SACEU.
- diglyceride (1-16:1, 2-16:1) + phosphatidylethanolamine (1-16:0, 2-16:1) -> triglyceride (1-16:1, 2-16:1, 3-16:1) + 1-acylglycerophosphoethanolamine (16:0) in the endoplasmic reticulum membrane. PE (1-16:0, 2-16:1) diacylglycerol (1-16:1, 2-16:1) acyltransferase, ER membrane (EC 2.3.1.158), encoded by A0A0L8RD96_SACEU.
- triglyceride (1-16:1, 2-16:1, 3-16:1) + 1-acylglycerophosphoethanolamine (16:1) -> diglyceride (1-16:1, 2-16:1) + phosphatidylethanolamine (1-16:1, 2-16:1) in the endoplasmic reticulum membrane. PE (1-16:1, 2-16:1) diacylglycerol (1-16:1, 2-16:1) acyltransferase, ER membrane (reversible) (EC 2.3.1.158), encoded by A0A0L8RD96_SACEU.
- diglyceride (1-16:1, 2-16:1) + phosphatidylethanolamine (1-16:1, 2-16:1) -> triglyceride (1-16:1, 2-16:1, 3-16:1) + 1-acylglycerophosphoethanolamine (16:1) in the endoplasmic reticulum membrane. PE (1-16:1, 2-16:1) diacylglycerol (1-16:1, 2-16:1) acyltransferase, ER membrane (EC 2.3.1.158), encoded by A0A0L8RD96_SACEU.
- triglyceride (1-16:1, 2-16:1, 3-16:1) + 1-acylglycerophosphoethanolamine (18:0) -> diglyceride (1-16:1, 2-16:1) + phosphatidylethanolamine (1-18:0, 2-16:1) in the endoplasmic reticulum membrane. PE (1-18:0, 2-16:1) diacylglycerol (1-16:1, 2-16:1) acyltransferase, ER membrane (reversible) (EC 2.3.1.158), encoded by A0A0L8RD96_SACEU.
- diglyceride (1-16:1, 2-16:1) + phosphatidylethanolamine (1-18:0, 2-16:1) -> triglyceride (1-16:1, 2-16:1, 3-16:1) + 1-acylglycerophosphoethanolamine (18:0) in the endoplasmic reticulum membrane. PE (1-18:0, 2-16:1) diacylglycerol (1-16:1, 2-16:1) acyltransferase, ER membrane (EC 2.3.1.158), encoded by A0A0L8RD96_SACEU.
- triglyceride (1-16:1, 2-16:1, 3-16:1) + 1-acylglycerophosphoethanolamine (18:1) -> diglyceride (1-16:1, 2-16:1) + phosphatidylethanolamine (1-18:1, 2-16:1) in the endoplasmic reticulum membrane. PE (1-18:1, 2-16:1) diacylglycerol (1-16:1, 2-16:1) acyltransferase, ER membrane (reversible) (EC 2.3.1.158), encoded by A0A0L8RD96_SACEU.
- diglyceride (1-16:1, 2-16:1) + phosphatidylethanolamine (1-18:1, 2-16:1) -> triglyceride (1-16:1, 2-16:1, 3-16:1) + 1-acylglycerophosphoethanolamine (18:1) in the endoplasmic reticulum membrane. PE (1-18:1, 2-16:1) diacylglycerol (1-16:1, 2-16:1) acyltransferase, ER membrane (EC 2.3.1.158), encoded by A0A0L8RD96_SACEU.
- triglyceride (1-16:1, 2-16:1, 3-16:1) + 1-acylglycerophosphocholine (16:0) -> diglyceride (1-16:1, 2-16:1) + phosphatidylcholine (1-16:0, 2-16:1) in the endoplasmic reticulum membrane. PC (1-16:0, 2-16:1) diacylglycerol (1-16:1, 2-16:1) acyltransferase, ER membrane (reversible) (EC 2.3.1.158), encoded by A0A0L8RD96_SACEU.
- diglyceride (1-16:1, 2-16:1) + phosphatidylethanolamine (1-16:0, 2-18:1) -> triglyceride (1-16:1, 2-16:1, 3-18:1) + 1-acylglycerophosphoethanolamine (16:0) in the endoplasmic reticulum membrane. PE (1-16:0, 2-18:1) diacylglycerol (1-16:1, 2-16:1) acyltransferase, ER membrane (EC 2.3.1.158), encoded by A0A0L8RD96_SACEU.
- triglyceride (1-16:1, 2-16:1, 3-18:1) + 1-acylglycerophosphoethanolamine (16:1) -> diglyceride (1-16:1, 2-16:1) + phosphatidylethanolamine (1-16:1, 2-18:1) in the endoplasmic reticulum membrane. PE (1-16:1, 2-18:1) diacylglycerol (1-16:1, 2-16:1) acyltransferase, ER membrane (reversible) (EC 2.3.1.158), encoded by A0A0L8RD96_SACEU.
- diglyceride (1-16:1, 2-16:1) + phosphatidylethanolamine (1-16:1, 2-18:1) -> triglyceride (1-16:1, 2-16:1, 3-18:1) + 1-acylglycerophosphoethanolamine (16:1) in the endoplasmic reticulum membrane. PE (1-16:1, 2-18:1) diacylglycerol (1-16:1, 2-16:1) acyltransferase, ER membrane (EC 2.3.1.158), encoded by A0A0L8RD96_SACEU.
- triglyceride (1-16:1, 2-16:1, 3-18:1) + 1-acylglycerophosphoethanolamine (18:0) -> diglyceride (1-16:1, 2-16:1) + phosphatidylethanolamine (1-18:0, 2-18:1) in the endoplasmic reticulum membrane. PE (1-18:0, 2-18:1) diacylglycerol (1-16:1, 2-16:1) acyltransferase, ER membrane (reversible) (EC 2.3.1.158), encoded by A0A0L8RD96_SACEU.
- diglyceride (1-16:1, 2-16:1) + phosphatidylethanolamine (1-18:0, 2-18:1) -> triglyceride (1-16:1, 2-16:1, 3-18:1) + 1-acylglycerophosphoethanolamine (18:0) in the endoplasmic reticulum membrane. PE (1-18:0, 2-18:1) diacylglycerol (1-16:1, 2-16:1) acyltransferase, ER membrane (EC 2.3.1.158), encoded by A0A0L8RD96_SACEU.
- triglyceride (1-16:1, 2-16:1, 3-18:1) + 1-acylglycerophosphoethanolamine (18:1) -> diglyceride (1-16:1, 2-16:1) + phosphatidylethanolamine (1-18:1, 2-18:1) in the endoplasmic reticulum membrane. PE (1-18:1, 2-18:1) diacylglycerol (1-16:1, 2-16:1) acyltransferase, ER membrane (reversible) (EC 2.3.1.158), encoded by A0A0L8RD96_SACEU.
- diglyceride (1-16:1, 2-16:1) + phosphatidylethanolamine (1-18:1, 2-18:1) -> triglyceride (1-16:1, 2-16:1, 3-18:1) + 1-acylglycerophosphoethanolamine (18:1) in the endoplasmic reticulum membrane. PE (1-18:1, 2-18:1) diacylglycerol (1-16:1, 2-16:1) acyltransferase, ER membrane (EC 2.3.1.158), encoded by A0A0L8RD96_SACEU.
- triglyceride (1-16:1, 2-16:1, 3-18:1) + 1-acylglycerophosphocholine (16:0) -> diglyceride (1-16:1, 2-16:1) + phosphatidylcholine (1-16:0, 2-18:1) in the endoplasmic reticulum membrane. PC (1-16:0, 2-18:1) diacylglycerol (1-16:1, 2-16:1) acyltransferase, ER membrane (reversible) (EC 2.3.1.158), encoded by A0A0L8RD96_SACEU.
- diglyceride (1-16:1, 2-16:1) + phosphatidylcholine (1-16:0, 2-16:1) -> triglyceride (1-16:1, 2-16:1, 3-16:1) + 1-acylglycerophosphocholine (16:0) in the endoplasmic reticulum membrane. PC (1-16:0, 2-16:1) diacylglycerol (1-16:1, 2-16:1) acyltransferase, ER membrane (EC 2.3.1.158), encoded by A0A0L8RD96_SACEU.
- triglyceride (1-16:1, 2-16:1, 3-16:1) + 1-acylglycerophosphocholine (16:1) -> diglyceride (1-16:1, 2-16:1) + phosphatidylcholine (1-16:1, 2-16:1) in the endoplasmic reticulum membrane. PC (1-16:1, 2-16:1) diacylglycerol (1-16:1, 2-16:1) acyltransferase, ER membrane (reversible) (EC 2.3.1.158), encoded by A0A0L8RD96_SACEU.
- diglyceride (1-16:1, 2-16:1) + phosphatidylcholine (1-16:1, 2-16:1) -> triglyceride (1-16:1, 2-16:1, 3-16:1) + 1-acylglycerophosphocholine (16:1) in the endoplasmic reticulum membrane. PC (1-16:1, 2-16:1) diacylglycerol (1-16:1, 2-16:1) acyltransferase, ER membrane (EC 2.3.1.158), encoded by A0A0L8RD96_SACEU.
- triglyceride (1-16:1, 2-16:1, 3-16:1) + 1-acylglycerophosphocholine (18:1) -> diglyceride (1-16:1, 2-16:1) + phosphatidylcholine (1-18:1, 2-16:1) in the endoplasmic reticulum membrane. PC (1-18:1, 2-16:1) diacylglycerol (1-16:1, 2-16:1) acyltransferase, ER membrane (reversible) (EC 2.3.1.158), encoded by A0A0L8RD96_SACEU.
- diglyceride (1-16:1, 2-16:1) + phosphatidylcholine (1-18:0, 2-16:1) -> triglyceride (1-16:1, 2-16:1, 3-16:1) + 1-acylglycerophosphocholine (18:0) in the endoplasmic reticulum membrane. PC (1-18:0, 2-16:1) diacylglycerol (1-16:1, 2-16:1) acyltransferase, ER membrane (EC 2.3.1.158), encoded by A0A0L8RD96_SACEU.
- triglyceride (1-16:1, 2-16:1, 3-18:1) + 1-acylglycerophosphocholine (18:0) -> diglyceride (1-16:1, 2-16:1) + phosphatidylcholine (1-18:0, 2-18:1) in the endoplasmic reticulum membrane. PC (1-18:0, 2-18:1) diacylglycerol (1-16:1, 2-16:1) acyltransferase, ER membrane (reversible) (EC 2.3.1.158), encoded by A0A0L8RD96_SACEU.
- diglyceride (1-16:1, 2-16:1) + phosphatidylcholine (1-18:1, 2-16:1) -> triglyceride (1-16:1, 2-16:1, 3-16:1) + 1-acylglycerophosphocholine (18:1) in the endoplasmic reticulum membrane. PC (1-18:1, 2-16:1) diacylglycerol (1-16:1, 2-16:1) acyltransferase, ER membrane (EC 2.3.1.158), encoded by A0A0L8RD96_SACEU.
- triglyceride (1-16:1, 2-16:1, 3-18:1) + 1-acylglycerophosphocholine (18:1) -> diglyceride (1-16:1, 2-16:1) + phosphatidylcholine (1-18:1, 2-18:1) in the endoplasmic reticulum membrane. PC (1-18:1, 2-18:1) diacylglycerol (1-16:1, 2-16:1) acyltransferase, ER membrane (reversible) (EC 2.3.1.158), encoded by A0A0L8RD96_SACEU.
- diglyceride (1-16:1, 2-16:1) + phosphatidylcholine (1-16:0, 2-18:1) -> triglyceride (1-16:1, 2-16:1, 3-18:1) + 1-acylglycerophosphocholine (16:0) in the endoplasmic reticulum membrane. PC (1-16:0, 2-18:1) diacylglycerol (1-16:1, 2-16:1) acyltransferase, ER membrane (EC 2.3.1.158), encoded by A0A0L8RD96_SACEU.
- triglyceride (1-16:1, 2-16:1, 3-18:1) + 1-acylglycerophosphocholine (16:1) -> diglyceride (1-16:1, 2-16:1) + phosphatidylcholine (1-16:1, 2-18:1) in the endoplasmic reticulum membrane. PC (1-16:1, 2-18:1) diacylglycerol (1-16:1, 2-16:1) acyltransferase, ER membrane (reversible) (EC 2.3.1.158), encoded by A0A0L8RD96_SACEU.
- diglyceride (1-16:1, 2-16:1) + phosphatidylcholine (1-16:1, 2-18:1) -> triglyceride (1-16:1, 2-16:1, 3-18:1) + 1-acylglycerophosphocholine (16:1) in the endoplasmic reticulum membrane. PC (1-16:1, 2-18:1) diacylglycerol (1-16:1, 2-16:1) acyltransferase, ER membrane (EC 2.3.1.158), encoded by A0A0L8RD96_SACEU.
- triglyceride (1-18:0, 2-16:1, 3-16:1) + 1-acylglycerophosphocholine (16:1) -> diglyceride (1-18:0, 2-16:1) + phosphatidylcholine (1-16:1, 2-16:1) in the endoplasmic reticulum membrane. PC (1-16:1, 2-16:1) diacylglycerol (1-18:0, 2-16:1) acyltransferase, ER membrane (reversible) (EC 2.3.1.158), encoded by A0A0L8RD96_SACEU.
- palmitoyl-CoA + diglyceride (1-18:0, 2-16:1) -> CoA + triglyceride (1-18:0, 2-16:1, 3-16:0) in the endoplasmic reticulum membrane. diacylglycerol acyltransferase (1-18:0, 2-16:1, 3-16:0), ER membrane (EC 2.3.1.20, 2.3.1.22, 2.3.1.26), encoded by A0A0L8RCT6_SACEU or A0A0L8RME6_SACEU or A0A0L8RBC1_SACEU.
- palmitoleoyl-CoA(4-) + diglyceride (1-18:0, 2-16:1) -> CoA + triglyceride (1-18:0, 2-16:1, 3-16:1) in the endoplasmic reticulum membrane. diacylglycerol acyltransferase (1-18:0, 2-16:1, 3-16:1), ER membrane (EC 2.3.1.20, 2.3.1.22, 2.3.1.26), encoded by A0A0L8RCT6_SACEU or A0A0L8RME6_SACEU or A0A0L8RBC1_SACEU.
- triglyceride (1-18:0, 2-16:1, 3-16:1) + 1-acylglycerophosphoethanolamine (16:0) -> diglyceride (1-18:0, 2-16:1) + phosphatidylethanolamine (1-16:0, 2-16:1) in the endoplasmic reticulum membrane. PE (1-16:0, 2-16:1) diacylglycerol (1-18:0, 2-16:1) acyltransferase, ER membrane (reversible) (EC 2.3.1.158), encoded by A0A0L8RD96_SACEU.
- stearoyl-CoA + diglyceride (1-18:0, 2-16:1) -> CoA + triglyceride (1-18:0, 2-16:1, 3-18:0) in the endoplasmic reticulum membrane. diacylglycerol acyltransferase (1-18:0, 2-16:1, 3-18:0), ER membrane (EC 2.3.1.20, 2.3.1.22, 2.3.1.26), encoded by A0A0L8RCT6_SACEU or A0A0L8RME6_SACEU or A0A0L8RBC1_SACEU.
- oleoyl-CoA + diglyceride (1-18:0, 2-16:1) -> CoA + triglyceride (1-18:0, 2-16:1, 3-18:1) in the endoplasmic reticulum membrane. diacylglycerol acyltransferase (1-18:0, 2-16:1, 3-18:1), ER membrane (EC 2.3.1.20, 2.3.1.22, 2.3.1.26), encoded by A0A0L8RCT6_SACEU or A0A0L8RME6_SACEU or A0A0L8RBC1_SACEU.
- triglyceride (1-18:0, 2-16:1, 3-18:1) + 1-acylglycerophosphoethanolamine (16:0) -> diglyceride (1-18:0, 2-16:1) + phosphatidylethanolamine (1-16:0, 2-18:1) in the endoplasmic reticulum membrane. PE (1-16:0, 2-18:1) diacylglycerol (1-18:0, 2-16:1) acyltransferase, ER membrane (reversible) (EC 2.3.1.158), encoded by A0A0L8RD96_SACEU.
- diglyceride (1-18:0, 2-16:1) + phosphatidylethanolamine (1-16:0, 2-16:1) -> triglyceride (1-18:0, 2-16:1, 3-16:1) + 1-acylglycerophosphoethanolamine (16:0) in the endoplasmic reticulum membrane. PE (1-16:0, 2-16:1) diacylglycerol (1-18:0, 2-16:1) acyltransferase, ER membrane (EC 2.3.1.158), encoded by A0A0L8RD96_SACEU.
- triglyceride (1-18:0, 2-16:1, 3-16:1) + 1-acylglycerophosphoethanolamine (16:1) -> diglyceride (1-18:0, 2-16:1) + phosphatidylethanolamine (1-16:1, 2-16:1) in the endoplasmic reticulum membrane. PE (1-16:1, 2-16:1) diacylglycerol (1-18:0, 2-16:1) acyltransferase, ER membrane (reversible) (EC 2.3.1.158), encoded by A0A0L8RD96_SACEU.
- diglyceride (1-18:0, 2-16:1) + phosphatidylethanolamine (1-16:1, 2-16:1) -> triglyceride (1-18:0, 2-16:1, 3-16:1) + 1-acylglycerophosphoethanolamine (16:1) in the endoplasmic reticulum membrane. PE (1-16:1, 2-16:1) diacylglycerol (1-18:0, 2-16:1) acyltransferase, ER membrane (EC 2.3.1.158), encoded by A0A0L8RD96_SACEU.
- triglyceride (1-18:0, 2-16:1, 3-16:1) + 1-acylglycerophosphoethanolamine (18:0) -> diglyceride (1-18:0, 2-16:1) + phosphatidylethanolamine (1-18:0, 2-16:1) in the endoplasmic reticulum membrane. PE (1-18:0, 2-16:1) diacylglycerol (1-18:0, 2-16:1) acyltransferase, ER membrane (reversible) (EC 2.3.1.158), encoded by A0A0L8RD96_SACEU.
- diglyceride (1-18:0, 2-16:1) + phosphatidylethanolamine (1-18:0, 2-16:1) -> triglyceride (1-18:0, 2-16:1, 3-16:1) + 1-acylglycerophosphoethanolamine (18:0) in the endoplasmic reticulum membrane. PE (1-18:0, 2-16:1) diacylglycerol (1-18:0, 2-16:1) acyltransferase, ER membrane (EC 2.3.1.158), encoded by A0A0L8RD96_SACEU.
- triglyceride (1-18:0, 2-16:1, 3-16:1) + 1-acylglycerophosphoethanolamine (18:1) -> diglyceride (1-18:0, 2-16:1) + phosphatidylethanolamine (1-18:1, 2-16:1) in the endoplasmic reticulum membrane. PE (1-18:1, 2-16:1) diacylglycerol (1-18:0, 2-16:1) acyltransferase, ER membrane (reversible) (EC 2.3.1.158), encoded by A0A0L8RD96_SACEU.
- diglyceride (1-18:0, 2-16:1) + phosphatidylethanolamine (1-18:1, 2-16:1) -> triglyceride (1-18:0, 2-16:1, 3-16:1) + 1-acylglycerophosphoethanolamine (18:1) in the endoplasmic reticulum membrane. PE (1-18:1, 2-16:1) diacylglycerol (1-18:0, 2-16:1) acyltransferase, ER membrane (EC 2.3.1.158), encoded by A0A0L8RD96_SACEU.
- triglyceride (1-18:0, 2-16:1, 3-16:1) + 1-acylglycerophosphocholine (16:0) -> diglyceride (1-18:0, 2-16:1) + phosphatidylcholine (1-16:0, 2-16:1) in the endoplasmic reticulum membrane. PC (1-16:0, 2-16:1) diacylglycerol (1-18:0, 2-16:1) acyltransferase, ER membrane (reversible) (EC 2.3.1.158), encoded by A0A0L8RD96_SACEU.
- diglyceride (1-18:0, 2-16:1) + phosphatidylethanolamine (1-16:0, 2-18:1) -> triglyceride (1-18:0, 2-16:1, 3-18:1) + 1-acylglycerophosphoethanolamine (16:0) in the endoplasmic reticulum membrane. PE (1-16:0, 2-18:1) diacylglycerol (1-18:0, 2-16:1) acyltransferase, ER membrane (EC 2.3.1.158), encoded by A0A0L8RD96_SACEU.
- triglyceride (1-18:0, 2-16:1, 3-18:1) + 1-acylglycerophosphoethanolamine (16:1) -> diglyceride (1-18:0, 2-16:1) + phosphatidylethanolamine (1-16:1, 2-18:1) in the endoplasmic reticulum membrane. PE (1-16:1, 2-18:1) diacylglycerol (1-18:0, 2-16:1) acyltransferase, ER membrane (reversible) (EC 2.3.1.158), encoded by A0A0L8RD96_SACEU.
- diglyceride (1-18:0, 2-16:1) + phosphatidylethanolamine (1-16:1, 2-18:1) -> triglyceride (1-18:0, 2-16:1, 3-18:1) + 1-acylglycerophosphoethanolamine (16:1) in the endoplasmic reticulum membrane. PE (1-16:1, 2-18:1) diacylglycerol (1-18:0, 2-16:1) acyltransferase, ER membrane (EC 2.3.1.158), encoded by A0A0L8RD96_SACEU.
- triglyceride (1-18:0, 2-16:1, 3-18:1) + 1-acylglycerophosphoethanolamine (18:0) -> diglyceride (1-18:0, 2-16:1) + phosphatidylethanolamine (1-18:0, 2-18:1) in the endoplasmic reticulum membrane. PE (1-18:0, 2-18:1) diacylglycerol (1-18:0, 2-16:1) acyltransferase, ER membrane (reversible) (EC 2.3.1.158), encoded by A0A0L8RD96_SACEU.
- diglyceride (1-18:0, 2-16:1) + phosphatidylethanolamine (1-18:0, 2-18:1) -> triglyceride (1-18:0, 2-16:1, 3-18:1) + 1-acylglycerophosphoethanolamine (18:0) in the endoplasmic reticulum membrane. PE (1-18:0, 2-18:1) diacylglycerol (1-18:0, 2-16:1) acyltransferase, ER membrane (EC 2.3.1.158), encoded by A0A0L8RD96_SACEU.
- triglyceride (1-18:0, 2-16:1, 3-18:1) + 1-acylglycerophosphoethanolamine (18:1) -> diglyceride (1-18:0, 2-16:1) + phosphatidylethanolamine (1-18:1, 2-18:1) in the endoplasmic reticulum membrane. PE (1-18:1, 2-18:1) diacylglycerol (1-18:0, 2-16:1) acyltransferase, ER membrane (reversible) (EC 2.3.1.158), encoded by A0A0L8RD96_SACEU.
- diglyceride (1-18:0, 2-16:1) + phosphatidylethanolamine (1-18:1, 2-18:1) -> triglyceride (1-18:0, 2-16:1, 3-18:1) + 1-acylglycerophosphoethanolamine (18:1) in the endoplasmic reticulum membrane. PE (1-18:1, 2-18:1) diacylglycerol (1-18:0, 2-16:1) acyltransferase, ER membrane (EC 2.3.1.158), encoded by A0A0L8RD96_SACEU.
- triglyceride (1-18:0, 2-16:1, 3-18:1) + 1-acylglycerophosphocholine (16:0) -> diglyceride (1-18:0, 2-16:1) + phosphatidylcholine (1-16:0, 2-18:1) in the endoplasmic reticulum membrane. PC (1-16:0, 2-18:1) diacylglycerol (1-18:0, 2-16:1) acyltransferase, ER membrane (reversible) (EC 2.3.1.158), encoded by A0A0L8RD96_SACEU.
- diglyceride (1-18:0, 2-16:1) + phosphatidylcholine (1-16:0, 2-16:1) -> triglyceride (1-18:0, 2-16:1, 3-16:1) + 1-acylglycerophosphocholine (16:0) in the endoplasmic reticulum membrane. PC (1-16:0, 2-16:1) diacylglycerol (1-18:0, 2-16:1) acyltransferase, ER membrane (EC 2.3.1.158), encoded by A0A0L8RD96_SACEU.
- triglyceride (1-18:0, 2-16:1, 3-16:1) + 1-acylglycerophosphocholine (18:0) -> diglyceride (1-18:0, 2-16:1) + phosphatidylcholine (1-18:0, 2-16:1) in the endoplasmic reticulum membrane. PC (1-18:0, 2-16:1) diacylglycerol (1-18:0, 2-16:1) acyltransferase, ER membrane (reversible) (EC 2.3.1.158), encoded by A0A0L8RD96_SACEU.
- diglyceride (1-18:0, 2-16:1) + phosphatidylcholine (1-16:1, 2-16:1) -> triglyceride (1-18:0, 2-16:1, 3-16:1) + 1-acylglycerophosphocholine (16:1) in the endoplasmic reticulum membrane. PC (1-16:1, 2-16:1) diacylglycerol (1-18:0, 2-16:1) acyltransferase, ER membrane (EC 2.3.1.158), encoded by A0A0L8RD96_SACEU.
- triglyceride (1-18:0, 2-16:1, 3-16:1) + 1-acylglycerophosphocholine (18:1) -> diglyceride (1-18:0, 2-16:1) + phosphatidylcholine (1-18:1, 2-16:1) in the endoplasmic reticulum membrane. PC (1-18:1, 2-16:1) diacylglycerol (1-18:0, 2-16:1) acyltransferase, ER membrane (reversible) (EC 2.3.1.158), encoded by A0A0L8RD96_SACEU.
- diglyceride (1-18:0, 2-16:1) + phosphatidylcholine (1-18:0, 2-16:1) -> triglyceride (1-18:0, 2-16:1, 3-16:1) + 1-acylglycerophosphocholine (18:0) in the endoplasmic reticulum membrane. PC (1-18:0, 2-16:1) diacylglycerol (1-18:0, 2-16:1) acyltransferase, ER membrane (EC 2.3.1.158), encoded by A0A0L8RD96_SACEU.

Subsystem: Glycerolipid metabolism